Organism: Terrimicrobium sacchariphilum. Proteins placed by automatic annotation (unreviewed entries).

Sub-pathway: chorismate from D-erythrose 4-phosphate and phosphoenolpyruvate
Step 1 of 7: 3-deoxy-7-phosphoheptulonate synthase (EC 2.5.1.54). Genes: TSACC_21815 (A0A146G6N0)
  D-erythrose 4-phosphate + phosphoenolpyruvate + H2O = 7-phospho-2-dehydro-3-deoxy-D-arabino-heptonate + phosphate [RHEA:14717]
Step 2 of 7: 3-dehydroquinate synthase (EC 4.2.3.4). Genes: aroB (TSACC_21969, A0A146G8A6)
  7-phospho-2-dehydro-3-deoxy-D-arabino-heptonate = 3-dehydroquinate + phosphate [RHEA:21968]
Step 4 of 7: shikimate dehydrogenase (NADP(+)) (EC 1.1.1.25). Genes: aroE (TSACC_3155, A0A146GEI6)
  shikimate + NADP(+) = 3-dehydroshikimate + NADPH + H(+) [RHEA:17737]
Step 5 of 7: shikimate kinase (EC 2.7.1.71). Genes: aroK (TSACC_22206, A0A146GB27)
  shikimate + ATP = 3-phosphoshikimate + ADP + H(+) [RHEA:13121]
Step 6 of 7: 3-phosphoshikimate 1-carboxyvinyltransferase (EC 2.5.1.19). Genes: aroA (TSACC_359, A0A146GBL2)
  3-phosphoshikimate + phosphoenolpyruvate = 5-O-(1-carboxyvinyl)-3-phosphoshikimate + phosphate [RHEA:21256]
Step 7 of 7: chorismate synthase (EC 4.2.3.5). Genes: aroC (TSACC_2543, A0A146G5Z0)
  5-O-(1-carboxyvinyl)-3-phosphoshikimate = chorismate + phosphate [RHEA:21020]

Pathway: chorismate biosynthesis (metabolic intermediate biosynthesis) in Terrimicrobium sacchariphilum.
